A KEGG organism pathway
Organism: Trachemys scripta elegans (red-eared slider) (Eukaryotes > Animals > Reptiles > Testudines)
Genes are placed on KEGG's reference pathway by orthology. The organism may not use every step.

Genes:
POP1 (117873697): ribonucleases P/MRP protein subunit POP1 isoform X1 [K01164; EC 3.1.26.5]
117868730: large subunit 28S/25S ribosomal RNA [K01982]
117869916: large subunit 5.8S ribosomal RNA [K01986]
117873893: casein kinase II subunit alpha-like [K03097; EC 2.7.11.1]
CSNK2A1 (117885817): casein kinase II subunit alpha [K03097; EC 2.7.11.1]
CSNK2A2 (117886434): casein kinase II subunit alpha' [K03097; EC 2.7.11.1]
EIF6 (117886129): eukaryotic translation initiation factor 6 [K03264]
POP5 (117887911): ribonuclease P/MRP protein subunit POP5 isoform X1 [K03537; EC 3.1.26.5]
POP4 (117886679): ribonuclease P protein subunit p29 isoform X1 [K03538; EC 3.1.26.5]
RPP30 (117879929): ribonuclease P protein subunit p30 [K03539; EC 3.1.26.5]
DROSHA (117873061): ribonuclease 3 isoform X1 [K03685; EC 3.1.26.3]
GTPBP4 (117873953): nucleolar GTP-binding protein 1 [K06943]
RIOK1 (117873185): serine/threonine-protein kinase RIO1 [K07178; EC 2.7.11.1]
RIOK2 (117879233): serine/threonine-protein kinase RIO2 [K07179; EC 2.7.11.1]
NMD3 (117882782): 60S ribosomal export protein NMD3 [K07562]
RAN (117888138): GTP-binding nuclear protein Ran [K07936]
RCL1 (117879073): RNA 3'-terminal phosphate cyclase-like protein isoform X1 [K11108]
GAR1 (117878489): H/ACA ribonucleoprotein complex subunit 1 [K11128]
NHP2 (117881628): H/ACA ribonucleoprotein complex subunit 2 [K11129]
NOP10 (117885871): H/ACA ribonucleoprotein complex subunit 3 [K11130]
DKC1 (117883149): H/ACA ribonucleoprotein complex subunit DKC1 isoform X1 [K11131; EC 5.4.99.-]
NOB1 (117886366): RNA-binding protein NOB1 isoform X1 [K11883]
XRN1 (117883020): 5'-3' exoribonuclease 1 isoform X1 [K12618; EC 3.1.13.-]
XRN2 (117874167): 5'-3' exoribonuclease 2 [K12619; EC 3.1.13.-]
SNU13 (117879829): NHP2-like protein 1 [K12845]
REXO2 (117868523): oligoribonuclease, mitochondrial [K13288; EC 3.1.-.-]
NXF1 (117881102): nuclear RNA export factor 1 [K14284]
NXT2 (117883025): NTF2-related export protein 2 [K14285]
XPO1 (117874297): exportin-1 isoform X1 [K14290]
117867758: small nucleolar RNA U3 [K14483]
NAT10 (117877016): RNA cytidine acetyltransferase [K14521; EC 2.3.1.-]
RPP38 (117872175): ribonuclease P protein subunit p38 isoform X1 [K14523; EC 3.1.26.5]
RPP25L (117879466): ribonuclease P protein subunit p25-like protein [K14525; EC 3.1.26.5]
RPP25 (117883958): ribonuclease P protein subunit p25 [K14525; EC 3.1.26.5]
RPP40 (117873171): ribonuclease P protein subunit p40 [K14530; EC 3.1.26.5]
EFL1 (117883737): elongation factor-like GTPase 1 [K14536; EC 3.6.5.-]
GNL2 (117868301): nucleolar GTP-binding protein 2 [K14537]
GNL3 (117880848): guanine nucleotide-binding protein-like 3 isoform X1 [K14538]
GNL3L (117888848): guanine nucleotide-binding protein-like 3-like protein [K14538]
LSG1 (117882988): large subunit GTPase 1 homolog isoform X1 [K14539; EC 3.6.1.-]
NOL6 (117879324): nucleolar protein 6 [K14544]
RRP7A (117883607): ribosomal RNA-processing protein 7 homolog A [K14545]
WDR43 (117874540): WD repeat-containing protein 43 isoform X1 [K14546]
UTP15 (117878824): U3 small nucleolar RNA-associated protein 15 homolog isoform X1 [K14549]
HEATR1 (117874683): HEAT repeat-containing protein 1 isoform X1 [K14550]
WDR75 (117884726): WD repeat-containing protein 75 isoform X1 [K14552]
UTP18 (117887815): U3 small nucleolar RNA-associated protein 18 homolog [K14553]
WDR36 (117878937): WD repeat-containing protein 36 isoform X1 [K14554]
TBL3 (117884023): transducin beta-like protein 3 isoform X1 [K14555]
WDR3 (117886335): WD repeat-containing protein 3 isoform X1 [K14556]
UTP6 (117887729): U3 small nucleolar RNA-associated protein 6 homolog [K14557]
PWP2 (117868148): periodic tryptophan protein 2 homolog [K14558]
MPHOSPH10 (117884269): U3 small nucleolar ribonucleoprotein protein MPP10 [K14559]
IMP3 (117875366): U3 small nucleolar ribonucleoprotein protein IMP3 [K14560]
TCOF1 (117881776): treacle protein isoform X1 [K14562]
FBL (117889224): rRNA 2'-O-methyltransferase fibrillarin [K14563; EC 2.1.1.-]
NOP56 (117878171): nucleolar protein 56 [K14564]
NOP58 (117884800): nucleolar protein 58 [K14565]
FCF1 (117876392): rRNA-processing protein FCF1 homolog isoform X1 [K14566]
UTP14A (117883213): U3 small nucleolar RNA-associated protein 14 homolog A [K14567]
EMG1 (117885660): ribosomal RNA small subunit methyltransferase NEP1 [K14568; EC 2.1.1.260]
BMS1 (117880341): ribosome biogenesis protein BMS1 homolog [K14569]
REXO1 (117868808): RNA exonuclease 1 homolog [K14570; EC 3.1.-.-]
117879454: RNA exonuclease 1 homolog isoform X1 [K14570; EC 3.1.-.-]
REXO5 (117884553): RNA exonuclease 5 [K14570; EC 3.1.-.-]
NVL (117874500): nuclear valosin-containing protein-like isoform X1 [K14571]
MDN1 (117875104): midasin isoform X1 [K14572]
RBM28 (117889325): RNA-binding protein 28 [K14573]
SBDS (117867748): ribosome maturation protein SBDS [K14574]
AFG2A (117878167): ATPase family protein 2 homolog isoform X1 [K14575]
AK6 (117879004): adenylate kinase isoenzyme 6 isoform X1 [K18532; EC 2.7.4.3]

The pathway described above: Ribosome biogenesis in eukaryotes - Trachemys scripta elegans (red-eared slider)
KEGG pathway tst03008
Class: Genetic Information Processing > Translation

Ribosomes are the cellular factories responsible for making proteins. In eukaryotes, ribosome biogenesis involves the production and correct assembly of four rRNAs and about 80 ribosomal proteins. It requires hundreds of factors not present in the mature particle. In the absence of these proteins, ribosome biogenesis is stalled and cell growth is terminated even under optimal growth conditions. The primary pre-rRNA transcript is assembled into the 90S pre-ribosome, which contains both 40S and 60S assembly factors. Within this complex, the pre-rRNA is cleaved. pre-60S ribosomes are subjected to several sequential processing steps in the nucleoplasm involving numerous assembly intermediates before it is exported to the cytoplasm and matured into the 60S ribosomal subunit. The pre-40S ribosome is matured to the small ribosomal subunit in the cytoplasm by cleavage.
